Organism: Sequoiadendron giganteum
Source: MapMan bin assignment (PLAZA 5.0)

Genes assigned to this bin (1):
- SEGI_24402

MapMan bin: Protein homeostasis > ubiquitin-proteasome system > N-degron pathways > Pro/N-degron pathway > GID ubiquitination complex > ubiquitin ligase component GID2
Identifier: 19.2.1.3.1.2
Parent bin: Protein homeostasis > ubiquitin-proteasome system > N-degron pathways > Pro/N-degron pathway > GID ubiquitination complex
